Pfreii (Penicillium-GEMs): Ac/N-end rule pathway
Organism: Penicillium freii
8 reactions and 4 genes.
The model file names no subsystems; reactions are grouped by the subsystem or pathway that their identifiers have in BiGG, VMH, KEGG or MetaCyc, so a group may be only a fragment of its pathway.

- an N-terminal-L-methionyl-L-glutamyl-[protein] + acetyl-CoA → CoA + an N-terminal Nalpha-acetyl-L-methionyl-L-glutamyl-[protein] + H+ (PROTON_CCO-CYTOSOL). no name ENZRXN-24933, encoded by KUM60358.1 and KUM62434.1.
- an N-terminal L-valyl-[protein] + acetyl-CoA → H+ (PROTON_CCO-CYTOSOL) + an N-terminal Nalpha-acetyl-L-valyl-[protein] + CoA. no name ENZRXN-24939, encoded by KUM61935.1 and KUM60208.1.
- acetyl-CoA + an N-terminal L-alanyl-[protein] → H+ (PROTON_CCO-CYTOSOL) + an N-terminal Nalpha-acetyl-L-alanyl-[protein] + CoA. no name ENZRXN-24940, encoded by KUM61935.1 and KUM60208.1.
- acetyl-CoA + an N-terminal L-threonyl-[protein] → CoA + H+ (PROTON_CCO-CYTOSOL) + an N-terminal Nalpha-acetyl-L-threonyl-[protein]. no name ENZRXN-24944, encoded by KUM61935.1 and KUM60208.1.
- an N-terminal-L-methionyl-L-aspartyl-[protein] + acetyl-CoA → H+ (PROTON_CCO-CYTOSOL) + an N-terminal-Nalpha-acetyl-L-methionyl-L-aspartyl-[protein] + CoA. no name ENZRXN-24932, encoded by KUM60358.1 and KUM62434.1.
- an N-terminal L-seryl-[protein] + acetyl-CoA → H+ (PROTON_CCO-CYTOSOL) + an N-terminal Nalpha-acetyl-L-seryl-[protein] + CoA. no name ENZRXN-24943, encoded by KUM61935.1 and KUM60208.1.
- an N-terminal glycyl-[protein] + acetyl-CoA → an N-terminal Nalpha-acetyl-glycyl-[protein] + CoA + H+ (PROTON_CCO-CYTOSOL). no name ENZRXN-24942, encoded by KUM60208.1 and KUM61935.1.
- an N-terminal cysteinyl-[protein] + acetyl-CoA → an N-terminal Nalpha-acetyl-L-cysteinyl-[protein] + H+ (PROTON_CCO-CYTOSOL) + CoA. no name ENZRXN-24941, encoded by KUM60208.1 and KUM61935.1.

Genes: KUM60358.1, KUM62434.1, KUM61935.1, KUM60208.1